Target: Klk4
Organism: Rattus norvegicus (translated from human by orthology)
Evidence: text mining, prediction, high-throughput screens or automatic expansion of pathway diagrams; not curated as such by hand
Identifier: Q6IE12

Text-mined or predicted regulation:
- Transcription factors without a cited paper, each regulates transcription of Klk4: A0A8I5ZMQ8, Egr1, Mitf [PAZAR, DoRothEA confidence D]